Chlorocyclohexane and chlorobenzene degradation - Sneathiella marina
KEGG pathway snea00361
Organism: Sneathiella marina (Prokaryotes > Bacteria > Alphaproteobacteria > Sneathiella)
The steps and any description are KEGG's general ones. This genome's genes are matched to them by orthology.
Class: Metabolism > Xenobiotics biodegradation and metabolism

Reactions
  1,3,4,6-Tetrachloro-1,4-cyclohexadiene => 2,4,5-Trichloro-2,5-cyclohexadiene-1-ol. 1,3,4,6-Tetrachloro-1,4-cyclohexadiene + H2O <=> 2,4,5-Trichloro-2,5-cyclohexadiene-1-ol + Hydrochloric acid (R05369, EC 3.8.1.5). Catalysed by haloalkane dehalogenase: NBZ79_15710.
  2,4,5-Trichloro-2,5-cyclohexadiene-1-ol => 2,5-Dichloro-2,5-cyclohexadiene-1,4-diol. 2,4,5-Trichloro-2,5-cyclohexadiene-1-ol + H2O <=> 2,5-Dichloro-2,5-cyclohexadiene-1,4-diol + Hydrochloric acid (R05370, EC 3.8.1.5). Catalysed by haloalkane dehalogenase: NBZ79_15710.
  2,5-Dichloro-carboxymethylenebut-2-en-4-olide => 2,5-Dichloro-4-oxohex-2-enedioate. 2,5-Dichloro-carboxymethylenebut-2-en-4-olide + H2O <=> 2,5-Dichloro-4-oxohex-2-enedioate (R06835, EC 3.1.1.45). Catalysed by carboxymethylenebutenolidase: NBZ79_15410.
  Chloroacetic acid => Glycolate. Chloroacetic acid + H2O <=> Glycolate + Hydrochloric acid (R05287, EC 3.8.1.2). Catalysed by 2-haloacid dehalogenase: NBZ79_07470, NBZ79_11615, NBZ79_15980.
  cis-2-Chloro-4-carboxymethylenebut-2-en-1,4-olide => 2-Chloromaleylacetate. cis-2-Chloro-4-carboxymethylenebut-2-en-1,4-olide + H2O <=> 2-Chloromaleylacetate (R05511, EC 3.1.1.45). Catalysed by carboxymethylenebutenolidase: NBZ79_15410.
  trans-4-Carboxymethylenebut-2-en-4-olide => 2-Maleylacetate. trans-4-Carboxymethylenebut-2-en-4-olide + H2O <=> 2-Maleylacetate (R06838, EC 3.1.1.45). Catalysed by carboxymethylenebutenolidase: NBZ79_15410.
  cis-4-Carboxymethylenebut-2-en-4-olide => 2-Maleylacetate. cis-4-Carboxymethylenebut-2-en-4-olide + H2O <=> 2-Maleylacetate (R03893, EC 3.1.1.45). Catalysed by carboxymethylenebutenolidase: NBZ79_15410.
  3-Chloro-cis,cis-muconate => Protoanemonin. 3-Chloro-cis,cis-muconate <=> Protoanemonin + Hydrochloric acid + CO2 (R05390, EC 5.5.1.1). Catalysed by muconate cycloisomerase: NBZ79_00715.
  Protoanemonin => cis-Acetylacrylate. Protoanemonin + H2O <=> cis-Acetylacrylate (R05510, EC 3.1.1.45). Catalysed by carboxymethylenebutenolidase: NBZ79_15410.
  beta-1,2,3,4,5,6-Hexachlorocyclohexane => beta-2,3,4,5,6-Pentachlorocyclohexanol. beta-1,2,3,4,5,6-Hexachlorocyclohexane + H2O <=> beta-2,3,4,5,6-Pentachlorocyclohexanol + Hydrochloric acid (R07669, EC 3.8.1.5). Catalysed by haloalkane dehalogenase: NBZ79_15710.
  beta-2,3,4,5,6-Pentachlorocyclohexanol => beta-2,3,5,6-Tetrachloro-1,4-cyclohexanediol. beta-2,3,4,5,6-Pentachlorocyclohexanol + H2O <=> beta-2,3,5,6-Tetrachloro-1,4-cyclohexanediol + Hydrochloric acid (R07670, EC 3.8.1.5). Catalysed by haloalkane dehalogenase: NBZ79_15710.
  2,3,5-Trichlorodienelactone => 2,3,5-Trichloromaleylacetate. 2,3,5-Trichlorodienelactone + H2O <=> 2,3,5-Trichloromaleylacetate (R09136, EC 3.1.1.45). Catalysed by carboxymethylenebutenolidase: NBZ79_15410.
